Organism: Solanum lycopersicum
Source: MapMan bin assignment (MapMan store resource 539)

Genes assigned to this bin (3):
- LOC101256222 (V-type proton ATPase subunit e1-like)
- LOC778317 (V-type proton ATPase subunit e-like)
- Solyc12g098720

MapMan bin: Solute transport > primary active transport > V-type ATPase complex > membrane V0 subcomplex > subunit e
Identifier: 24.1.1.1.4
Parent bin: Solute transport > primary active transport > V-type ATPase complex > membrane V0 subcomplex
